# Glycine, serine and threonine metabolism - Mastomys coucha (southern multimammate mouse)
KEGG pathway mcoc00260
Organism: Mastomys coucha (southern multimammate mouse) (Eukaryotes > Animals > Mammals > Rodents)
Genes are placed on KEGG's reference pathway by orthology. The organism may not use every step.
Class: Metabolism > Amino acid metabolism

Serine is derived from 3-phospho-D-glycerate, an intermediate of glycolysis, and glycine is derived from serine. Threonine is an essential amino acid, which animals cannot synthesize. In bacteria and plants, threonine is derived from aspartate.

Serine biosynthesis, glycerate-3P => serine (module M00020, complete in this genome)
(1) 3-Phospho-D-glycerate <=> 3-Phosphonooxypyruvate. 3-Phospho-D-glycerate + NAD+ <=> 3-Phosphonooxypyruvate + NADH + H+ (R01513, EC 1.1.1.95). Catalysed by D-3-phosphoglycerate dehydrogenase / 2-oxoglutarate reductase: Phgdh (116093490).
(2) 3-Phosphonooxypyruvate <=> O-Phospho-L-serine. O-Phospho-L-serine + 2-Oxoglutarate <=> 3-Phosphonooxypyruvate + L-Glutamate (R04173, EC 2.6.1.52). Catalysed by phosphoserine aminotransferase: Psat1 (116103621).
(3) O-Phospho-L-serine => L-Serine. O-Phospho-L-serine + H2O <=> L-Serine + Orthophosphate (R00582, EC 3.1.3.3). Catalysed by phosphoserine phosphatase: Psph (116068483).

Betaine biosynthesis, choline => betaine (module M00555, complete in this genome)
(1) Choline => Betaine aldehyde. Choline + Acceptor <=> Betaine aldehyde + Reduced acceptor (R01025, EC 1.1.99.1). Catalysed by choline dehydrogenase: Chdh (116084338).
(2) Betaine aldehyde => Betaine. Betaine aldehyde + NAD+ + H2O <=> Betaine + NADH + 2 H+ (R02565, EC 1.2.1.8). Catalysed by aldehyde dehydrogenase family 7 member A1: Aldh7a1 (116087179). Alternatively: Betaine aldehyde + NADP+ + H2O <=> Betaine + NADPH + 2 H+ (R02566, EC 1.2.1.8). Catalysed by aldehyde dehydrogenase family 7 member A1: Aldh7a1.

Glycine cleavage system (module M00621, complete in this genome)
(1) Glycine + Lipoylprotein <=> [Protein]-S8-aminomethyldihydrolipoyllysine + CO2 (R03425, EC 1.4.4.2). Catalysed by glycine cleavage system P protein (glycine dehydrogenase): Gldc (116103725).
(2) [Protein]-S8-aminomethyldihydrolipoyllysine + Tetrahydrofolate <=> Dihydrolipoylprotein + 5,10-Methylenetetrahydrofolate + Ammonia (R04125, EC 2.1.2.10). Catalysed by glycine cleavage system T protein (aminomethyltransferase): Amt (116073977).
(3) Dihydrolipoylprotein => Lipoylprotein. Dihydrolipoylprotein + NAD+ <=> Lipoylprotein + NADH + H+ (R03815, EC 1.8.1.4). Catalysed by dihydrolipoyl dehydrogenase: Dld (116080789).
(4) From the substrate of step 2: Glycine + Tetrahydrofolate => Ammonia + 5,10-Methylenetetrahydrofolate. Glycine + Tetrahydrofolate + NAD+ <=> 5,10-Methylenetetrahydrofolate + Ammonia + CO2 + NADH + H+ (R01221, EC 1.4.1.27). Catalysed by glycine cleavage system P protein (glycine dehydrogenase): Gldc; dihydrolipoyl dehydrogenase: Dld; glycine cleavage system T protein (aminomethyltransferase): Amt; glycine cleavage system H protein: Gcsh (116070247), 116086274.

Betaine metabolism, animals, betaine => glycine (module M00974, complete in this genome)
(1) Betaine => N,N-Dimethylglycine. Betaine + L-Homocysteine <=> N,N-Dimethylglycine + L-Methionine (R02821, EC 2.1.1.5). Catalysed by betaine-homocysteine S-methyltransferase: Bhmt (116083552).
(2) N,N-Dimethylglycine => Sarcosine. N,N-Dimethylglycine + Tetrahydrofolate + Electron-transferring flavoprotein <=> Sarcosine + 5,10-Methylenetetrahydrofolate + Reduced electron-transferring flavoprotein (R01565, EC 1.5.8.4). Catalysed by dimethylglycine dehydrogenase: Dmgdh (116083192).
(3) Sarcosine => Glycine. Sarcosine + Tetrahydrofolate + Electron-transferring flavoprotein <=> Glycine + 5,10-Methylenetetrahydrofolate + Reduced electron-transferring flavoprotein (R00611, EC 1.5.8.3). Catalysed by sarcosine dehydrogenase: Sardh (116089881).

Cysteine biosynthesis, homocysteine + serine => cysteine (module M00338, complete in this genome)
(1) L-Serine + L-Homocysteine => L-Cystathionine. L-Serine + L-Homocysteine <=> L-Cystathionine + H2O (R01290, EC 4.2.1.22). Catalysed by cystathionine beta-synthase: Cbs (116075200).
(2) L-Cystathionine <=> L-Cysteine. L-Cystathionine + H2O <=> L-Cysteine + Ammonia + 2-Oxobutanoate (R01001, EC 4.4.1.1). Catalysed by cystathionine gamma-lyase: Cth (116093989).

Creatine pathway (module M00047, complete in this genome)
(1) L-Arginine => Guanidinoacetate. L-Arginine + Glycine <=> L-Ornithine + Guanidinoacetate (R00565, EC 2.1.4.1). Catalysed by glycine amidinotransferase: Gatm (116090827).
(2) Guanidinoacetate => Creatine. S-Adenosyl-L-methionine + Guanidinoacetate <=> S-Adenosyl-L-homocysteine + Creatine (R01883, EC 2.1.1.2). Catalysed by guanidinoacetate N-methyltransferase: Gamt (116075722).
(3) Creatine => Phosphocreatine. ATP + Creatine <=> ADP + Phosphocreatine (R01881, EC 2.7.3.2). Catalysed by creatine kinase: Ckb (116080429), Ckmt2 (116083220), 116090795; creatine kinase M-type: Ckm (116101753).
(4) Phosphocreatine => Creatinine. Phosphocreatine <=> Creatinine + Orthophosphate (R07420). Non-enzymatic.

Further reactions
  Sarcosine => Glycine. Sarcosine + H2O + Oxygen <=> Glycine + Formaldehyde + Hydrogen peroxide (R00610, EC 1.5.3.1). Catalysed by sarcosine oxidase / L-pipecolate oxidase: Pipox (116078437).
  Glycine <=> L-Serine. 5,10-Methylenetetrahydrofolate + Glycine + H2O <=> Tetrahydrofolate + L-Serine (R00945, EC 2.1.2.1). Catalysed by glycine hydroxymethyltransferase: Shmt2 (116076178), Shmt1 (116079134).
  L-Serine => Pyruvate. L-Serine <=> Pyruvate + Ammonia (R00220, EC 4.3.1.17, 4.3.1.19). Catalysed by L-serine/L-threonine ammonia-lyase: Sds (116068317), Sdsl (116070885).
  L-Threonine <=> Glycine. L-Threonine <=> Glycine + Acetaldehyde (R00751, EC 4.1.2.48). Catalysed by threonine aldolase: 116078635.
  Glycine => Glyoxylate. Glycine + H2O + Oxygen <=> Glyoxylate + Ammonia + Hydrogen peroxide (R00366, EC 1.4.3.3). Catalysed by D-amino-acid oxidase: Dao (116070820).
  Glycine <=> Sarcosine. S-Adenosyl-L-methionine + Glycine <=> S-Adenosyl-L-homocysteine + Sarcosine (R00367, EC 2.1.1.20). Catalysed by glycine N-methyltransferase: Gnmt (116075524).
  Glycine <=> L-2-Amino-3-oxobutanoic acid. Acetyl-CoA + Glycine <=> CoA + L-2-Amino-3-oxobutanoic acid (R00371, EC 2.3.1.29). Catalysed by glycine C-acetyltransferase: Gcat (116081482).
  Aminoacetone => Methylglyoxal. Aminoacetone + H2O + Oxygen <=> Methylglyoxal + Ammonia + Hydrogen peroxide (R02529, EC 1.4.3.21, 1.4.3.4). Catalysed by monoamine oxidase: Maoa (116071698), Maob (116091802); primary-amine oxidase: Aoc3 (116077197), Aoc2 (116078531).
  Glycine <=> Glyoxylate. Glycine + 2-Oxoglutarate <=> Glyoxylate + L-Glutamate (R00372, EC 2.6.1.44). Catalysed by alanine-glyoxylate transaminase / (R)-3-amino-2-methylpropionate-pyruvate transaminase: Agxt2 (116083222); alanine-glyoxylate transaminase / serine-glyoxylate transaminase / serine-pyruvate transaminase: Agxt (116089309).
  Glycine => 5-Aminolevulinate. Succinyl-CoA + Glycine <=> 5-Aminolevulinate + CoA + CO2 (R00830, EC 2.3.1.37). Catalysed by 5-aminolevulinate synthase: Alas1 (116072962), Alas2 (116089458).
  Glycine <=> L-Allothreonine. L-Allothreonine <=> Glycine + Acetaldehyde (R06171, EC 4.1.2.48). Catalysed by threonine aldolase: 116078635.
  L-Threonine => 2-Oxobutanoate. L-Threonine <=> 2-Oxobutanoate + Ammonia (R00996, EC 4.3.1.19). Catalysed by L-serine/L-threonine ammonia-lyase: Sds, Sdsl.
  L-Threonine => L-2-Amino-3-oxobutanoic acid. L-Threonine + NAD+ <=> L-2-Amino-3-oxobutanoic acid + NADH + H+ (R01465, EC 1.1.1.103). Catalysed by threonine 3-dehydrogenase: 116084508.
  L-Serine <=> Hydroxypyruvate. L-Serine + Pyruvate <=> Hydroxypyruvate + L-Alanine (R00585, EC 2.6.1.51). Catalysed by alanine-glyoxylate transaminase / serine-glyoxylate transaminase / serine-pyruvate transaminase: Agxt.
  L-Serine <=> Glycine. L-Serine + Glyoxylate <=> Hydroxypyruvate + Glycine (R00588, EC 2.6.1.45). Catalysed by alanine-glyoxylate transaminase / serine-glyoxylate transaminase / serine-pyruvate transaminase: Agxt.
  L-Serine <=> D-Serine (R00589, EC 5.1.1.18). Catalysed by serine racemase: Srr (116079048).
  L-Serine => L-Cysteine. L-Serine + Hydrogen sulfide <=> L-Cysteine + H2O (R00891, EC 4.2.1.22). Catalysed by cystathionine beta-synthase: Cbs.
  D-Glycerate <=> Hydroxypyruvate. D-Glycerate + NAD+ <=> Hydroxypyruvate + NADH + H+ (R01388, EC 1.1.1.81). Catalysed by glyoxylate/hydroxypyruvate reductase: Grhpr (116095934).
  D-Glycerate <=> Hydroxypyruvate. D-Glycerate + NADP+ <=> Hydroxypyruvate + NADPH + H+ (R01392, EC 1.1.1.79, 1.1.1.81). Catalysed by glyoxylate/hydroxypyruvate reductase: Grhpr.
  D-Glycerate => 2-Phospho-D-glycerate. D-Glycerate + ATP <=> 2-Phospho-D-glycerate + ADP (R08572, EC 2.7.1.165). Catalysed by glycerate 2-kinase: Glyctk (116072051).
  2-Phospho-D-glycerate <=> 3-Phospho-D-glycerate (R01518, EC 5.4.2.11). Catalysed by 2,3-bisphosphoglycerate-dependent phosphoglycerate mutase: Pgam2 (116069276), Pgam1 (116101454); bisphosphoglycerate/phosphoglycerate mutase: Bpgm (116098708).

Modules complete in this genome
  Serine biosynthesis, glycerate-3P => serine (M00020)
  Cysteine biosynthesis, homocysteine + serine => cysteine (M00338)
  Creatine pathway (M00047)
  Betaine biosynthesis, choline => betaine (M00555)
  Glycine cleavage system (M00621)
  Betaine metabolism, animals, betaine => glycine (M00974)
